Glycolysis / Gluconeogenesis - Kushneria marisflavi
KEGG pathway kma00010
Organism: Kushneria marisflavi (Prokaryotes > Bacteria > other Gammaproteobacteria > Kushneria)
Projected from a reference pathway through KEGG orthologs, so not all of it need apply to this organism.
Class: Metabolism > Carbohydrate metabolism

Glycolysis (Embden-Meyerhof pathway), glucose => pyruvate (module M00001, complete in this genome)
Step 1: alpha-D-Glucose => alpha-D-Glucose 6-phosphate. ATP + alpha-D-Glucose <=> ADP + alpha-D-Glucose 6-phosphate (R01786, EC 2.7.1.2). Catalysed by glucokinase: B9H00_13070.
Step 2: alpha-D-Glucose 6-phosphate <=> D-Fructose 6-phosphate (R13199, EC 5.3.1.9). Catalysed by glucose-6-phosphate isomerase: B9H00_14015.
Step 3: D-Fructose 6-phosphate => D-Fructose 1,6-bisphosphate. ATP + D-Fructose 6-phosphate <=> ADP + D-Fructose 1,6-bisphosphate (R00756, EC 2.7.1.11). Catalysed by ATP-dependent phosphofructokinase / diphosphate-dependent phosphofructokinase: B9H00_01310.
Step 4: D-Fructose 1,6-bisphosphate <=> Glycerone phosphate + D-Glyceraldehyde 3-phosphate (R01068, EC 4.1.2.13). Catalysed by fructose-bisphosphate aldolase, class I: B9H00_10750.
Step 5: Glycerone phosphate <=> D-Glyceraldehyde 3-phosphate. D-Glyceraldehyde 3-phosphate <=> Glycerone phosphate (R01015, EC 5.3.1.1). Catalysed by triosephosphate isomerase (TIM): B9H00_10760, B9H00_11215.
Step 6: D-Glyceraldehyde 3-phosphate <=> 3-Phospho-D-glyceroyl phosphate. D-Glyceraldehyde 3-phosphate + Orthophosphate + NAD+ <=> 3-Phospho-D-glyceroyl phosphate + NADH + H+ (R01061, EC 1.2.1.12). Catalysed by glyceraldehyde 3-phosphate dehydrogenase (phosphorylating): B9H00_01150, B9H00_13075.
Step 7: 3-Phospho-D-glyceroyl phosphate <=> 3-Phospho-D-glycerate. ATP + 3-Phospho-D-glycerate <=> ADP + 3-Phospho-D-glyceroyl phosphate (R01512, EC 2.7.2.3). Catalysed by phosphoglycerate kinase: B9H00_10745.
Step 8: 3-Phospho-D-glycerate <=> 2-Phospho-D-glycerate. 2-Phospho-D-glycerate <=> 3-Phospho-D-glycerate (R01518, EC 5.4.2.12). Catalysed by 2,3-bisphosphoglycerate-independent phosphoglycerate mutase: B9H00_07980.
Step 9: 2-Phospho-D-glycerate <=> Phosphoenolpyruvate. 2-Phospho-D-glycerate <=> Phosphoenolpyruvate + H2O (R00658, EC 4.2.1.11). Catalysed by enolase 1/2/3: B9H00_03875.
Step 10: Phosphoenolpyruvate => Pyruvate. ATP + Pyruvate <=> ADP + Phosphoenolpyruvate (R00200, EC 2.7.1.40). Catalysed by pyruvate kinase: B9H00_01205.

Pyruvate oxidation, pyruvate => acetyl-CoA (module M00307, complete in this genome)
Step 1: Pyruvate + Thiamin diphosphate => 2-(alpha-Hydroxyethyl)thiamine diphosphate. Pyruvate + Thiamin diphosphate <=> 2-(alpha-Hydroxyethyl)thiamine diphosphate + CO2 (R00014, EC 1.2.4.1). Catalysed by pyruvate dehydrogenase E1 component: B9H00_03285.
Step 2: 2-(alpha-Hydroxyethyl)thiamine diphosphate + Enzyme N6-(lipoyl)lysine <=> [Dihydrolipoyllysine-residue acetyltransferase] S-acetyldihydrolipoyllysine + Thiamin diphosphate (R03270, EC 1.2.4.1). Catalysed by pyruvate dehydrogenase E1 component: B9H00_03285.
Step 3: [Dihydrolipoyllysine-residue acetyltransferase] S-acetyldihydrolipoyllysine <=> Acetyl-CoA + Enzyme N6-(dihydrolipoyl)lysine. Acetyl-CoA + Enzyme N6-(dihydrolipoyl)lysine <=> CoA + [Dihydrolipoyllysine-residue acetyltransferase] S-acetyldihydrolipoyllysine (R02569, EC 2.3.1.12). Catalysed by pyruvate dehydrogenase E2 component (dihydrolipoyllysine-residue acetyltransferase): B9H00_03280.
* Alternative to steps 1-3: Pyruvate => Acetyl-CoA. Pyruvate + CoA + NAD+ <=> Acetyl-CoA + CO2 + NADH + H+ (R00209, EC 1.2.1.104). Catalysed by pyruvate dehydrogenase E1 component: B9H00_03285; dihydrolipoyl dehydrogenase: B9H00_01940, B9H00_02110; pyruvate dehydrogenase E2 component (dihydrolipoyllysine-residue acetyltransferase): B9H00_03280.
Step 4: Enzyme N6-(dihydrolipoyl)lysine <=> Enzyme N6-(lipoyl)lysine. Enzyme N6-(dihydrolipoyl)lysine + NAD+ <=> Enzyme N6-(lipoyl)lysine + NADH + H+ (R07618, EC 1.8.1.4). Catalysed by dihydrolipoyl dehydrogenase: B9H00_01940, B9H00_02110.

Further reactions
* Oxaloacetate => Phosphoenolpyruvate. ATP + Oxaloacetate <=> ADP + Phosphoenolpyruvate + CO2 (R00341, EC 4.1.1.49). Catalysed by phosphoenolpyruvate carboxykinase (ATP): B9H00_13685.
* alpha-D-Glucose <=> beta-D-Glucose (R01602, EC 5.1.3.3). Catalysed by aldose 1-epimerase: B9H00_09980, B9H00_03945.
* beta-D-Glucose => beta-D-Glucose 6-phosphate. ATP + beta-D-Glucose <=> ADP + beta-D-Glucose 6-phosphate (R01600, EC 2.7.1.2). Catalysed by glucokinase: B9H00_13070.
* alpha-D-Glucose 6-phosphate <=> beta-D-Glucose 6-phosphate (R02739, EC 5.1.3.15, 5.3.1.9). Catalysed by glucose-6-phosphate 1-epimerase: B9H00_13065; glucose-6-phosphate isomerase: B9H00_14015.
* alpha-D-Glucose 6-phosphate <=> beta-D-Fructose 6-phosphate (R02740, EC 5.3.1.9). Catalysed by glucose-6-phosphate isomerase: B9H00_14015.
* D-Fructose 6-phosphate <=> D-Fructose 1,6-bisphosphate. Diphosphate + D-Fructose 6-phosphate <=> Orthophosphate + D-Fructose 1,6-bisphosphate (R00764, EC 2.7.1.90). Catalysed by ATP-dependent phosphofructokinase / diphosphate-dependent phosphofructokinase: B9H00_01310.
* Pyruvate <=> Phosphoenolpyruvate. ATP + Pyruvate + H2O <=> AMP + Phosphoenolpyruvate + Orthophosphate (R00199, EC 2.7.9.2). Catalysed by pyruvate, water dikinase: B9H00_09940.
* Acetate => Acetyl-CoA. ATP + Acetate + CoA <=> AMP + Diphosphate + Acetyl-CoA (R00235, EC 6.2.1.1). Catalysed by acetyl-CoA synthetase: B9H00_03235.
* Acetaldehyde <=> Acetate. Acetaldehyde + NAD+ + H2O <=> Acetate + NADH + H+ (R00710, EC 1.2.1.3). Catalysed by aldehyde dehydrogenase (NAD+): B9H00_08345, B9H00_10275.
* Acetaldehyde <=> Acetate. Acetaldehyde + NADP+ + H2O <=> Acetate + NADPH + H+ (R00711, EC 1.2.1.-). Catalysed by aldehyde dehydrogenase: B9H00_05020.
* Ethanol <=> Acetaldehyde. Ethanol + NADP+ <=> Acetaldehyde + NADPH + H+ (R00746, EC 1.1.1.2). Catalysed by alcohol dehydrogenase (NADP+): B9H00_03430.
* Ethanol <=> Acetaldehyde. Ethanol + NAD+ <=> Acetaldehyde + NADH + H+ (R00754, EC 1.1.1.1). Catalysed by S-(hydroxymethyl)glutathione dehydrogenase / alcohol dehydrogenase: B9H00_07705, B9H00_13805.
* D-Glucose 1-phosphate => alpha-D-Glucose. D-Glucose 1-phosphate + H2O <=> alpha-D-Glucose + Orthophosphate (R00947, EC 3.1.3.10). Catalysed by glucose-1-phosphatase: B9H00_10915.
* D-Glucose 1-phosphate <=> alpha-D-Glucose 6-phosphate (R00959, EC 5.4.2.2). Catalysed by phosphoglucomutase: B9H00_09680; phosphomannomutase / phosphoglucomutase: B9H00_12310.

Modules complete in this genome
* Glycolysis, core module involving three-carbon compounds (M00002)
* Glycolysis (Embden-Meyerhof pathway), glucose => pyruvate (M00001)
* Pyruvate oxidation, pyruvate => acetyl-CoA (M00307)
